Pathway: Nicotinate and nicotinamide metabolism - Parabacteroides vesiculifaciens ASD2025
KEGG pathway pves00760
Organism: Parabacteroides vesiculifaciens ASD2025
Derived from the reference map by orthology, which does not show that the pathway is active here.
Only part of this genome's gene assignments is listed here.
Class: Metabolism > Metabolism of cofactors and vitamins

[Reactions]
Iminoaspartate => Quinolinate. Quinolinate + 2 H2O + Orthophosphate <=> Iminoaspartate + Glycerone phosphate (R04292, EC 2.5.1.72). Catalysed by quinolinate synthase: nadA (ACPYIV_16000).
Nicotinate D-ribonucleotide => Nicotinate D-ribonucleoside. Nicotinate D-ribonucleotide + H2O <=> Nicotinate D-ribonucleoside + Orthophosphate (R03346, EC 3.1.3.5). Catalysed by 5'/3'-nucleotidase: surE (ACPYIV_18750).
Nicotinamide D-ribonucleotide => Nicotinamide-beta-riboside. Nicotinamide D-ribonucleotide + H2O <=> Nicotinamide-beta-riboside + Orthophosphate (R02323, EC 3.1.3.5). Catalysed by 5'/3'-nucleotidase: surE.
